Organism: Schrenkiella parvula
Source: MapMan bin assignment (PLAZA 5.0)

Genes assigned to this bin (1):
- Sp3g11200

MapMan bin: Solute transport > carrier-mediated transport > MFS superfamily > OCT family > nicotinate transporter (NiaP)
Identifier: 24.2.2.3.1
Parent bin: Solute transport > carrier-mediated transport > MFS superfamily > OCT family
